Pathway: Histidine metabolism - Bufo bufo (common toad)
KEGG pathway bbuf00340
Organism: Bufo bufo (common toad) (Eukaryotes > Animals > Amphibians > Anura)
Projected from a reference pathway through KEGG orthologs, so not all of it need apply to this organism.
Class: Metabolism > Amino acid metabolism

Histidine degradation, histidine => N-formiminoglutamate => glutamate (module M00045, complete in this genome)
1) L-Histidine => Urocanate. L-Histidine <=> Urocanate + Ammonia (R01168, EC 4.3.1.3). Catalysed by histidine ammonia-lyase: HAL (120980154).
2) Urocanate => 4-Imidazolone-5-propanoate. 4-Imidazolone-5-propanoate <=> Urocanate + H2O (R02914, EC 4.2.1.49). Catalysed by urocanate hydratase: UROC1 (120978806).
3) 4-Imidazolone-5-propanoate => N-Formimino-L-glutamate. 4-Imidazolone-5-propanoate + H2O <=> N-Formimino-L-glutamate (R02288, EC 3.5.2.7). Catalysed by imidazolonepropionase: AMDHD1 (120980145).
4) N-Formimino-L-glutamate => N-Formyl-L-glutamate. Reaction R02286. No gene is listed for this step.
5) N-Formyl-L-glutamate => L-Glutamate. Reaction R00525. No gene is listed for this step.
Alternative to steps 4-5: N-Formimino-L-glutamate <=> L-Glutamate. 5-Formiminotetrahydrofolate + L-Glutamate <=> Tetrahydrofolate + N-Formimino-L-glutamate (R02287, EC 2.1.2.5). Catalysed by glutamate formiminotransferase / formiminotetrahydrofolate cyclodeaminase: FTCD (121009006).

Further reactions
N(pi)-Methyl-L-histidine => beta-Alanyl-N(pi)-methyl-L-histidine. ATP + N(pi)-Methyl-L-histidine + beta-Alanine <=> ADP + Orthophosphate + beta-Alanyl-N(pi)-methyl-L-histidine (R03286, EC 6.3.2.11). Catalysed by carnosine synthase: CARNS1 (121003071).
beta-Alanyl-N(pi)-methyl-L-histidine => N(pi)-Methyl-L-histidine. beta-Alanyl-N(pi)-methyl-L-histidine + H2O <=> beta-Alanine + N(pi)-Methyl-L-histidine (R03288, EC 3.4.13.20). Catalysed by beta-Ala-His dipeptidase: 121001433.
Imidazole-4-acetaldehyde => Imidazole-4-acetate. Imidazole-4-acetaldehyde + NAD+ + H2O <=> Imidazole-4-acetate + NADH + H+ (R04065, EC 1.2.1.3). Catalysed by aldehyde dehydrogenase (NAD+): ALDH2 (120988567), ALDH1B1 (120991559), ALDH3A2 (120995465), ALDH16A1 (121001825); aldehyde dehydrogenase family 9 member A1: ALDH9A1 (120990494); aldehyde dehydrogenase family 7 member A1: ALDH7A1 (120988479).
N-Formyl-L-aspartate => L-Aspartate. N-Formyl-L-aspartate + H2O <=> Formate + L-Aspartate (R00526, EC 3.5.1.15). Catalysed by aspartoacylase: ASPA (120994633).
L-Histidine => Carnosine. ATP + L-Histidine + beta-Alanine <=> ADP + Orthophosphate + Carnosine (R01164, EC 6.3.2.11). Catalysed by carnosine synthase: CARNS1.
Carnosine => L-Histidine. Carnosine + H2O <=> beta-Alanine + L-Histidine (R01166, EC 3.4.13.18, 3.4.13.20). Catalysed by beta-Ala-His dipeptidase: 121001433; cytosolic nonspecific dipeptidase: CNDP2 (121001372), 121002463.
L-Histidine => Histamine. L-Histidine <=> Histamine + CO2 (R01167, EC 4.1.1.22). Catalysed by histidine decarboxylase: HDC (120987159).
Histamine => Imidazole-4-acetaldehyde. Histamine + Oxygen + H2O <=> Imidazole-4-acetaldehyde + Ammonia + Hydrogen peroxide (R02150, EC 1.4.3.22). Catalysed by diamine oxidase: 121000742, 121000746.
Histamine => N-Methylhistamine. S-Adenosyl-L-methionine + Histamine <=> S-Adenosyl-L-homocysteine + N-Methylhistamine (R02155, EC 2.1.1.8). Catalysed by histamine N-methyltransferase: 121008099, 121008100, 121008103, 121008826, 121008827, 121008828.
N-Methylhistamine => Methylimidazole acetaldehyde. N-Methylhistamine + H2O + Oxygen <=> Methylimidazole acetaldehyde + Ammonia + Hydrogen peroxide (R04674, EC 1.4.3.22, 1.4.3.4). Catalysed by monoamine oxidase: 120993689, 120994921, 120994922; diamine oxidase: 121000742, 121000746.
Methylimidazole acetaldehyde => Methylimidazoleacetic acid. Methylimidazole acetaldehyde + NAD+ + H2O <=> Methylimidazoleacetic acid + NADH + H+ (R04996, EC 1.2.1.5). Catalysed by aldehyde dehydrogenase (NAD(P)+): 120982835.
Carnosine => beta-Alanyl-N(pi)-methyl-L-histidine. S-Adenosyl-L-methionine + Carnosine <=> S-Adenosyl-L-homocysteine + beta-Alanyl-N(pi)-methyl-L-histidine (R02144, EC 2.1.1.22). Catalysed by carnosine N-methyltransferase: CARNMT1 (120989148).

Modules complete in this genome
Histidine degradation, histidine => N-formiminoglutamate => glutamate (M00045)
